Organism: Ostreococcus lucimarinus
Source: OlucimarinusCyc enzyme list, placed on PMN pathways by enzyme name (computationally predicted pathway/genome database)

Steps:
1. H+ + L-serine + palmitoyl-CoA => CO2 + 3-dehydrosphinganine + coenzyme A (EC 2.3.1.50)
   enzyme: serine palmitoyltransferase, encoded by E_GWEUK.1.248.1, E_GWEUK.1.293.1
2. 3-dehydrosphinganine + NADPH + H+ => sphinganine + NADP+ (EC 1.1.1.102)
   no enzyme is linked to this step in the database
3. sphinganine + an acyl-CoA => a dihydroceramide + coenzyme A + H+ (EC 2.3.1.24)
   no enzyme is linked to this step in the database
4. a dihydroceramide + a sterol 3-glucoside => a β-D-glucosyl-N-acylsphinganine + a sterol (EC 2.4.1)
   no enzyme is linked to this step in the database
5. UDP-α-D-glucose + a dihydroceramide => a β-D-glucosyl-N-acylsphinganine + UDP + H+ (EC 2.4.1.80)
   no enzyme is linked to this step in the database
   follows step 3
6. a β-D-glucosyl-N-acylsphinganine + dioxygen + 2 ferrocytochrome b5 + 2 H+ => a β-D-glucosyl-N-acylsphingosine + 2 ferricytochrome b5 + 2 H2O (EC 1.14.19.17)
   no enzyme is linked to this step in the database
   follows step 4
7. a dihydroceramide + dioxygen + 2 ferrocytochrome b5 + 2 H+ => a (C18)-phytoceramide + H2O + 2 ferricytochrome b5 (EC 1.14.18.5)
   no enzyme is linked to this step in the database
   follows step 3
8. a (C18)-phytoceramide + dioxygen + 2 ferrocytochrome b5 + 2 H+ => an (8E)-4-hydroxysphing-8-enine ceramide + 2 ferricytochrome b5 + 2 H2O (EC 1.14.19.29)
   enzyme: ceramide II desaturase, encoded by FGENESH1_PG.C_CHR_4000262
9. a dihydroceramide + ATP => a dihydroceramide 1-phosphate + ADP + H+ (EC 2.7.1.138)
   no enzyme is linked to this step in the database
   follows step 3
10. a dihydroceramide + dioxygen + 2 ferrocytochrome b5 + 2 H+ => a (2'R)-2'-hydroxydihydroceramide + 2 ferricytochrome b5 + H2O (EC 1.14.18.7)
   no enzyme is linked to this step in the database
   follows step 3
11. a 1-phosphatidyl-1D-myo-inositol + a dihydroceramide => an inositol phosphodihydroceramide + a 1,2-diacyl-sn-glycerol (EC 2.7.1)
   no enzyme is linked to this step in the database
   follows step 3
12. sphinganine + ATP => H+ + sphinganine 1-phosphate + ADP (EC 2.7.1.91)
   enzyme: sphinganine kinase, encoded by OST_01_023_055, FGENESH1_PG.C_CHR_11000216
   follows step 2
13. sphinganine + dioxygen + 2 ferrocytochrome b5 + 2 H+ => phytosphingosine + H2O + 2 ferricytochrome b5 (EC 1.14.18.5)
   no enzyme is linked to this step in the database
   follows step 2

Genes (5): E_GWEUK.1.248.1, E_GWEUK.1.293.1, FGENESH1_PG.C_CHR_4000262, OST_01_023_055, FGENESH1_PG.C_CHR_11000216

This is the pathway sphingolipid biosynthesis (plants)

Identifier: PWY-5129
Synonyms: ceramide biosynthesis (plants)
Pathway class: Sphingolipid Biosynthesis
Evidence in the reference record: computational

Summary (from the reference record of this pathway):
General Background Sphingolipids are ubiquitous components of eukaryotic cells. They are composed of a long-chain base (amino alcohol), an amide linked fatty acyl chain, and a polar head. The predominant long-chain bases in plants are C18 amino alcohols, with sphinganine, 4-hydroxysphinganine, and 4-hydroxy-8-sphingenine being the prevalent long-chain bases. Whilst, the prevalent long-chain bases of many mammalian sphingolipids, sphingosine (4-sphingenine), is found only in trace amounts in plants. The predominant fatty acyl chains in plants are alpha-hydroxy fatty acids, with saturated C22 to C26 hydroxy fatty acyl chains, especially 2-hydroxylignoceric acid, are the most common ones. Ceramide (without a polar head group), glucosylceramide, and derivatives of inositolphosphorylceramide are the predominant plant sphingolipids. Sphingomyelin, which has phosphocholine as the polar head group and is the major phosphosphingolipid in animals, has not been detected in plants. On the other hand, yeast contains exclusively inositolphosphorylceramides. Species- and tissue-specific diversity of the long-chain base and fatty acyl chain exists in plant glucosylceramides. In general, seed glucosylceramides are enriched with dihydroxy long-chain bases and C16 to C20 saturated hydroxy fatty acids. In contrast, leaves are enriched with trihydroxy long-chain bases and very long-chain (C20 to C26) saturated and monoenoic hydroxy fatty acids. Monoenoic hydroxyl fatty acids are predominantly found in glucosylceramides from cold hardy crops and Arabidopsis. It is estimated that sphingolipids account for up to 10% of total lipids in plants. Glucosylceramide is the major sphingolipid. It is a significant lipid component of the plant cell plasma and tonoplast. While our knowledge of sphingolipid functions are mainly learned from studies in mammals and yeast, plant sphingolipids are thought to serve as membrane structural components and signal molecules. About This Pathway Two mechanisms were shown for ceramide formation via condensation of a fatty acyl group with the amino group of a long chain base. One utilizes acyl-CoAs and is catalyzed by sphinganine N-acyltransferase, the other uses free fatty acids by ceramide synthase. The sphinganine N-acyltransferase route is most likely the major route in plants. The relative activity of sphinganine N-acyltransferase using acyl-CoA of varying chain length from 16 to 24 carbons parallel the distribution of fatty acyl chains in glucosylceramides from different plant sources. It suggests that sphinganine N-acyltransferase plays a key role in determining the respective acyl chain composition of naturally occurring plant glucosylceramides. Although hydroxylation of the long chain base can occur with free sphinganine, hydroxylation and desaturation of long chain bases, as well as alpha-hydroxylation of fatty acyl chains, occur primarily after the formation of ceramides.
